Zpz_sc00243.1.g00020.1.sm.mkhc targets
Zoysia pacifica, PlantRegMap

Genes with the motif in their promoter (254):
Zpz_sc01989.1.g00050.1.am.mkhc, Zpz_sc00080.1.g00080.1.am.mk, Zpz_sc00793.1.g00230.1.am.mk, Zpz_sc00012.1.g00400.1.am.mk, Zpz_sc02130.1.g00060.1.sm.mkhc, Zpz_sc00079.1.g00180.1.am.mk, Zpz_sc08019.1.g00010.1.am.mk, Zpz_sc00847.1.g00030.1.am.mk, Zpz_sc03316.1.g00030.1.am.mk, Zpz_sc00312.1.g00090.1.am.mk, Zpz_sc02109.1.g00050.1.sm.mk, Zpz_sc00327.1.g00090.1.sm.mkhc, Zpz_sc00007.1.g01440.1.am.mk, Zpz_sc00774.1.g00240.1.sm.mkhc, Zpz_sc02442.1.g00140.1.sm.mk, Zpz_sc00766.1.g00030.1.sm.mk, Zpz_sc00029.1.g00440.1.sm.mkhc, Zpz_sc00086.1.g00490.1.sm.mkhc, Zpz_sc00074.1.g00730.1.am.mk, Zpz_sc00695.1.g00280.1.am.mkhc, Zpz_sc00626.1.g00080.1.sm.mk, Zpz_sc02333.1.g00070.1.sm.mk, Zpz_sc00530.1.g00340.1.am.mk, Zpz_sc00695.1.g00090.1.sm.mkhc, Zpz_sc00586.1.g00350.1.sm.mkhc,
Zpz_sc00563.1.g00060.1.am.mk, Zpz_sc00555.1.g00220.1.sm.mkhc, Zpz_sc01533.1.g00100.1.am.mk, Zpz_sc01369.1.g00070.1.sm.mkhc, Zpz_sc00006.1.g00070.1.sm.mk, Zpz_sc01253.1.g00070.1.sm.mk, Zpz_sc08157.1.g00010.1.am.mk, Zpz_sc00185.1.g00010.1.am.mk, Zpz_sc03028.1.g00100.1.sm.mk, Zpz_sc02751.1.g00040.1.am.mk, Zpz_sc00131.1.g00150.1.am.mk, Zpz_sc02048.1.g00020.1.am.mk, Zpz_sc02874.1.g00090.1.sm.mk, Zpz_sc00607.1.g00350.1.sm.mk, Zpz_sc00833.1.g00090.1.am.mk, Zpz_sc00498.1.g00020.1.am.mk, Zpz_sc03191.1.g00030.1.am.mk, Zpz_sc08398.1.g00010.1.am.mk, Zpz_sc01921.1.g00030.1.sm.mk, Zpz_sc01282.1.g00110.1.sm.mk, Zpz_sc00466.1.g00020.1.sm.mkhc, Zpz_sc04192.1.g00030.1.am.mk, Zpz_sc00206.1.g00210.1.am.mk, Zpz_sc00071.1.g00070.1.sm.mk, Zpz_sc01334.1.g00010.1.am.mk,
Zpz_sc01552.1.g00130.1.sm.mk, Zpz_sc00543.1.g00040.1.sm.mkhc, Zpz_sc00200.1.g00390.1.am.mkhc, Zpz_sc00016.1.g00810.1.am.mk, Zpz_sc02888.1.g00030.1.sm.mkhc, Zpz_sc00149.1.g00090.1.sm.mkhc, Zpz_sc03993.1.g00050.1.sm.mkhc, Zpz_sc01466.1.g00060.1.am.mk, Zpz_sc01594.1.g00120.1.am.mk, Zpz_sc00171.1.g00040.1.am.mkhc, Zpz_sc00009.1.g00310.1.am.mk, Zpz_sc00100.1.g00040.1.sm.mk, Zpz_sc04893.1.g00010.1.am.mk, Zpz_sc00403.1.g00130.1.am.mk, Zpz_sc01657.1.g00160.1.am.mk, Zpz_sc03034.1.g00030.1.sm.mkhc, Zpz_sc00823.1.g00120.1.am.mk, Zpz_sc00845.1.g00280.1.am.mk, Zpz_sc01612.1.g00050.1.am.mk, Zpz_sc02426.1.g00070.1.am.mk, Zpz_sc03526.1.g00010.1.sm.mkhc, Zpz_sc01299.1.g00150.1.am.mk, Zpz_sc00522.1.g00030.1.sm.mkhc, Zpz_sc00016.1.g00800.1.am.mk, Zpz_sc01703.1.g00120.1.sm.mk,
Zpz_sc00274.1.g00120.1.sm.mkhc, Zpz_sc01475.1.g00010.1.am.mk, Zpz_sc05508.1.g00020.1.sm.mkhc, Zpz_sc00277.1.g00300.1.am.mk, Zpz_sc00543.1.g00030.1.am.mk, Zpz_sc04894.1.g00010.1.am.mk, Zpz_sc04259.1.g00010.1.am.mk, Zpz_sc01540.1.g00130.1.sm.mkhc, Zpz_sc00823.1.g00130.1.sm.mkhc, Zpz_sc04041.1.g00030.1.am.mk, Zpz_sc00875.1.g00110.1.sm.mkhc, Zpz_sc00745.1.g00150.1.am.mk, Zpz_sc05170.1.g00050.1.am.mk, Zpz_sc01699.1.g00040.1.am.mk, Zpz_sc04050.1.g00010.1.am.mk, Zpz_sc02219.1.g00020.1.sm.mk, Zpz_sc00181.1.g00360.1.am.mk, Zpz_sc00472.1.g00340.1.sm.mk, Zpz_sc00615.1.g00040.1.sm.mk, Zpz_sc00032.1.g00620.1.am.mk, Zpz_sc04512.1.g00010.1.sm.mkhc, Zpz_sc00523.1.g00110.1.am.mk, Zpz_sc02491.1.g00010.1.sm.mkhc, Zpz_sc03139.1.g00030.1.sm.mk, Zpz_sc01990.1.g00010.1.am.mk,
Zpz_sc02131.1.g00060.1.am.mk, Zpz_sc00947.1.g00210.1.sm.mkhc, Zpz_sc02104.1.g00040.1.am.mk, Zpz_sc00512.1.g00210.1.am.mk, Zpz_sc00003.1.g02010.1.sm.mkhc, Zpz_sc00217.1.g00020.1.sm.mkhc, Zpz_sc03248.1.g00020.1.sm.mk, Zpz_sc01703.1.g00110.1.am.mk, Zpz_sc00283.1.g00120.1.am.mk, Zpz_sc01543.1.g00020.1.am.mk, Zpz_sc00539.1.g00200.1.am.mk, Zpz_sc00172.1.g00170.1.sm.mkhc, Zpz_sc01243.1.g00090.1.sm.mkhc, Zpz_sc05170.1.g00060.1.sm.mk, Zpz_sc01279.1.g00110.1.sm.mk, Zpz_sc00196.1.g00190.1.am.mk, Zpz_sc01929.1.g00050.1.am.mk, Zpz_sc02817.1.g00040.1.am.mkhc, Zpz_sc01381.1.g00180.1.sm.mkhc, Zpz_sc00160.1.g00210.1.sm.mkhc, Zpz_sc00702.1.g00100.1.am.mk, Zpz_sc02029.1.g00030.1.sm.mk, Zpz_sc03306.1.g00010.1.sm.mkhc, Zpz_sc01147.1.g00230.1.am.mk, Zpz_sc01144.1.g00120.1.am.mk,
Zpz_sc00190.1.g00260.1.sm.mkhc, Zpz_sc00237.1.g00710.1.sm.mkhc, Zpz_sc00466.1.g00010.1.sm.mk, Zpz_sc01708.1.g00020.1.sm.mkhc, Zpz_sc00467.1.g00120.1.am.mk, Zpz_sc00267.1.g00300.1.am.mk, Zpz_sc06974.1.g00010.1.sm.mkhc, Zpz_sc09451.1.g00010.1.am.mk, Zpz_sc01870.1.g00070.1.am.mk, Zpz_sc00050.1.g00720.1.am.mk, Zpz_sc00485.1.g00140.1.am.mk, Zpz_sc03143.1.g00070.1.sm.mkhc, Zpz_sc00526.1.g00260.1.am.mk, Zpz_sc00749.1.g00090.1.am.mk, Zpz_sc01596.1.g00190.1.am.mk, Zpz_sc00115.1.g00110.1.am.mk, Zpz_sc02026.1.g00140.1.sm.mkhc, Zpz_sc01174.1.g00110.1.am.mk, Zpz_sc05247.1.g00020.1.sm.mk, Zpz_sc05508.1.g00030.1.sm.mk, Zpz_sc01371.1.g00060.1.am.mk, Zpz_sc00563.1.g00370.1.am.mk, Zpz_sc00727.1.g00040.1.am.mk, Zpz_sc02871.1.g00040.1.sm.mk, Zpz_sc00390.1.g00060.1.am.mk,
Zpz_sc00088.1.g00680.1.sm.mk, Zpz_sc03879.1.g00040.1.am.mk, Zpz_sc00948.1.g00140.1.am.mk, Zpz_sc00008.1.g00810.1.am.mkhc, Zpz_sc01369.1.g00150.1.sm.mk, Zpz_sc02272.1.g00010.1.sm.mk, Zpz_sc01689.1.g00040.1.am.mk, Zpz_sc00042.1.g00160.1.am.mk, Zpz_sc00088.1.g00540.1.es.mkhc, Zpz_sc01625.1.g00130.1.am.mk, Zpz_sc01042.1.g00130.1.sm.mk, Zpz_sc00865.1.g00010.1.am.mk, Zpz_sc05632.1.g00010.1.sm.mkhc, Zpz_sc00008.1.g00260.1.am.mk, Zpz_sc01071.1.g00110.1.am.mk, Zpz_sc00015.1.g00160.1.sm.mk, Zpz_sc00157.1.g00680.1.sm.mk, Zpz_sc02100.1.g00120.1.am.mk, Zpz_sc00488.1.g00070.1.sm.mkhc, Zpz_sc02663.1.g00010.1.sm.mkhc, Zpz_sc00282.1.g00480.1.am.mk, Zpz_sc02320.1.g00020.1.am.mk, Zpz_sc00511.1.g00220.1.sm.mk, Zpz_sc01283.1.g00130.1.sm.mkhc, Zpz_sc02338.1.g00020.1.am.mk,
Zpz_sc01192.1.g00050.1.am.mk, Zpz_sc01042.1.g00120.1.sm.mk, Zpz_sc04638.1.g00010.1.sm.mkhc, Zpz_sc02591.1.g00120.1.am.mk, Zpz_sc01603.1.g00040.1.sm.mkhc, Zpz_sc01958.1.g00040.1.am.mk, Zpz_sc02109.1.g00060.1.sm.mkhc, Zpz_sc00623.1.g00190.1.am.mk, Zpz_sc00275.1.g00310.1.am.mk, Zpz_sc04041.1.g00040.1.am.mk, Zpz_sc00702.1.g00090.1.sm.mkhc, Zpz_sc00021.1.g00150.1.am.mk, Zpz_sc01245.1.g00150.1.sm.mkhc, Zpz_sc00675.1.g00040.1.am.mk, Zpz_sc00274.1.g00130.1.sm.mkhc, Zpz_sc02258.1.g00020.1.sm.mk, Zpz_sc00820.1.g00130.1.am.mk, Zpz_sc00097.1.g00050.1.sm.mkhc, Zpz_sc04784.1.g00010.1.am.mk, Zpz_sc00350.1.g00180.1.am.mk, Zpz_sc00552.1.g00120.1.am.mkhc, Zpz_sc00074.1.g00630.1.sm.mkhc, Zpz_sc01610.1.g00190.1.am.mk, Zpz_sc00124.1.g00050.1.sm.mkhc, Zpz_sc00018.1.g00120.1.am.mk,
Zpz_sc00083.1.g00280.1.am.mk, Zpz_sc01761.1.g00150.1.sm.mkhc, Zpz_sc01226.1.g00150.1.am.mk, Zpz_sc00774.1.g00270.1.am.mk, Zpz_sc00289.1.g00080.1.sm.mkhc, Zpz_sc01432.1.g00090.1.sm.mk, Zpz_sc01112.1.g00010.1.am.mk, Zpz_sc01682.1.g00080.1.sm.mk, Zpz_sc00130.1.g00410.1.am.mk, Zpz_sc01186.1.g00010.1.am.mk, Zpz_sc00433.1.g00050.1.sm.mkhc, Zpz_sc00753.1.g00050.1.am.mk, Zpz_sc00238.1.g00460.1.am.mk, Zpz_sc00344.1.g00430.1.am.mk, Zpz_sc04735.1.g00020.1.am.mk, Zpz_sc00671.1.g00330.1.am.mk, Zpz_sc00869.1.g00040.1.sm.mk, Zpz_sc01685.1.g00050.1.am.mk, Zpz_sc01095.1.g00060.1.sm.mkhc, Zpz_sc01552.1.g00140.1.sm.mk, Zpz_sc03126.1.g00060.1.am.mk, Zpz_sc01004.1.g00040.1.am.mk, Zpz_sc01354.1.g00180.1.am.mk, Zpz_sc01374.1.g00050.1.sm.mk, Zpz_sc04296.1.g00020.1.am.mk,
Zpz_sc04505.1.g00020.1.am.mk, Zpz_sc03788.1.g00030.1.am.mk, Zpz_sc00004.1.g01760.1.sm.mkhc, Zpz_sc00820.1.g00140.1.am.mk, Zpz_sc00466.1.g00340.1.sm.mk, Zpz_sc02072.1.g00110.1.am.mkhc, Zpz_sc04081.1.g00030.1.sm.mkhc, Zpz_sc02558.1.g00080.1.am.mk, Zpz_sc03320.1.g00040.1.am.mk, Zpz_sc00108.1.g00310.1.am.mk, Zpz_sc00401.1.g00130.1.am.mk, Zpz_sc00422.1.g00270.1.es.mkhc, Zpz_sc00092.1.g00370.1.am.mk, Zpz_sc01673.1.g00020.1.am.mk, Zpz_sc02071.1.g00010.1.sm.mkhc, Zpz_sc00668.1.g00150.1.sm.mkhc, Zpz_sc01663.1.g00100.1.sm.mkhc, Zpz_sc02324.1.g00060.1.sm.mkhc, Zpz_sc04277.1.g00010.1.am.mkhc, Zpz_sc02957.1.g00030.1.am.mk, Zpz_sc00836.1.g00090.1.am.mkhc, Zpz_sc02016.1.g00080.1.am.mk, Zpz_sc01296.1.g00130.1.sm.mkhc, Zpz_sc00817.1.g00180.1.sm.mk, Zpz_sc01203.1.g00100.1.sm.mkhc,
Zpz_sc01354.1.g00190.1.sm.mk, Zpz_sc00030.1.g00840.1.am.mk, Zpz_sc00654.1.g00240.1.am.mk, Zpz_sc00792.1.g00060.1.sm.mk
